Predicted complex EIF6-ZNF48-ZNF800
Organism: Homo sapiens
Complex Portal accession: CPX-23259

Components:
- EIF6 (Eukaryotic translation initiation factor 6, UniProt P56537)
- ZNF800 (Zinc finger protein 800, UniProt Q2TB10)
- ZNF48 (Zinc finger protein 48, UniProt Q96MX3)

hu.MAP: huMAP3_05888.1
Evidence: machine learning method evidence used in automatic assertion (ECO:0008004)